Nucleotides in Yangia pacifica DSM 26894
Subsystem of EMBL GEMs Yangia pacifica DSM 26894, a genome-scale metabolic model of Yangia pacifica DSM 26894. It holds 4 reactions and 3 genes.
The model file names no subsystems; reactions are grouped by the subsystem or pathway that their identifiers have in BiGG, VMH, KEGG or MetaCyc, so a group may be only a fragment of its pathway.

reaction | equation | compartment | EC | gene rule | PMID
ADKd: Adenylate kinase (d form) | DAMP + DATP ⇌ 2 DADP | cytosol | - | WP_092424802.1 or WP_092430164.1 | -
CPK1: Adenylate kinase | CMP + CTP ⇌ 2 CDP | cytosol | - | WP_092424802.1 | -
CYTK2_1: Adenylate kinase | CTP + DCMP ⇌ CDP + DCDP | cytosol | - | WP_092424802.1 | -
SADT: Sulfate adenylyltransferase | ATP + H+ + Sulfate → Adenosine 5'-phosphosulfate + Diphosphate | cytosol | 2.7.7.4 | WP_092423661.1 | -